5-phospho-alpha-D-ribose 1-diphosphate biosynthesis in Starkeya nomas

Class: Metabolic intermediate biosynthesis. Proteins placed by automatic annotation (unreviewed entries).

Sub-pathway: 5-phospho-alpha-D-ribose 1-diphosphate from D-ribose 5-phosphate (route I)
Step 1 of 1: ribose-phosphate diphosphokinase (EC 2.7.6.1). Genes: prs (STARVERO_01900, A0A5S9NXS2)
  D-ribose 5-phosphate + ATP = 5-phospho-alpha-D-ribose 1-diphosphate + AMP + H(+) [RHEA:15609]

Sub-pathway: 5-phospho-alpha-D-ribose 1-diphosphate from D-ribose 5-phosphate (route II)
Step 3 of 3: ribose 1,5-bisphosphate phosphokinase (EC 2.7.4.23). Genes: phnN (STARVERO_01939, A0A5S9NYK8)
  alpha-D-ribose 1,5-bisphosphate + ATP = 5-phospho-alpha-D-ribose 1-diphosphate + ADP [RHEA:20109]
